Pathway: Cadherin signaling - Bucephala clangula (common goldeneye)
KEGG pathway bcla04519
Organism: Bucephala clangula (common goldeneye) (Eukaryotes > Animals > Birds > Anseriformes)
The steps and any description are KEGG's general ones. This genome's genes are matched to them by orthology.
Only part of this genome's gene assignments is listed here.

[Interactions and regulation (reference wiring, genes placed by orthology)]
The complex of ABI2 + BRK1 activates ARPC5 group (ARPC5, ARPC5L, ARPC4, ARPC3, ARPC1B, ARPC1A, ACTR3B, ACTR3, ARPC2).
WNT16 group (WNT16, WNT4, WNT1, WNT2, WNT2B, WNT5B, WNT5A, WNT10A, WNT11, LOC308443846, LOC308448737) activates FZD10 group (FZD10, FZD9, FZD2, FZD8, FZD5, FZD3, FZD1, FZD7, FZD4, FZD6).
FZD10 group activates DVL3/DVL1.
DVL3/DVL1 inhibits the complex of GSK3B + AXIN1/AXIN2 + APC2/APC.
CDH3 group (CDH3, CDH4, CDH11, CDH12, CDH23, CDH1) dissociates from CTNND1/CTNND2 and CTNNB1.
CTNNB1 indirectly activates CTNNB1.
CTNNB1 dissociates from CTNNA2/CTNNA3/CTNNA1.
CTNNB1 activates the complex of TCF7 + EP300/CREBBP.
CTNNA2/CTNNA3/CTNNA1 inhibits CHUK/IKBKB.
CHUK/IKBKB phosphorylates NFKBIA.
NFKBIA dissociates from the complex of NFKB1 + RELA.
ROCK1 indirectly activates CHUK/IKBKB.
GSK3B inhibits CTNNB1 by phosphorylation.
AXIN1/AXIN2 activates the complex of GSK3B + APC2/APC.
PTK2B inhibits RAC2.
PTK2B inhibits GSK3B by phosphorylation.
CDH3 group binds CTNNB1 and CTNND1/CTNND2.
CDH3 group activates EGFR, FGFR1, MET, FLT4/KDR, IGF1R and PDGFRA/PDGFRB.
CTNND1/CTNND2 activates ARHGAP35.
CTNNB1 binds CTNNA2/CTNNA3/CTNNA1.
CTNNA2/CTNNA3/CTNNA1 binds LIMD1/WTIP and AFDN group (AFDN, VCL, ACTN1, ACTN4).
CTNNA2/CTNNA3/CTNNA1 activates NF2/LOC308451475.
LIMD1/WTIP indirectly activates WWTR1.
LIMD1/WTIP inhibits LATS1/LATS2.
LATS1/LATS2 inhibits WWTR1 by phosphorylation.
NF2/LOC308451475 activates SAV1.
SAV1 activates LATS1/LATS2 by phosphorylation.
MAP2K3 activates MAPK11 group (MAPK11, MAPK12, MAPK13, MAPK14) by phosphorylation.
EGFR indirectly activates RRAS2/MRAS/NRAS.
RRAS2/MRAS/NRAS activates RAF1.
RAF1 activates MAP2K2 by phosphorylation.
MAP2K2 activates MAPK1 by phosphorylation.
The complex of ABI2 + BRK1 activates ARPC5 group.
SHOC2 activates RRAS2/MRAS/NRAS.
PCDH15 binds CDH23.
CDH23 binds USH1C/USH1G.
USH1C/USH1G binds MYO7A.
CDH23 binds PCDH15.
PCDH15 binds the complex of LHFPL6 group (LHFPL6, LHFPL3, LHFPL4, LHFPL5, LHFPL2) + TMIE + CIB2.
WNT16 group activates FZD10 group.
FZD10 group indirectly activates CTNNB1.
CTNNB1 activates the complex of TCF7 + EP300/CREBBP.
PKP3 binds DES.
FAT4 binds AMOTL2/AMOTL1, the complex of MPDZ + PALS1 and ATN1.
CELSR3/CELSR2/CELSR1 binds the complex of CELSR3/CELSR2/CELSR1 + VANGL1/VANGL2.
VANGL1/VANGL2 activates PRICKLE1/PRICKLE2.
WNT5B group (WNT5B, WNT5A, WNT11, LOC308448737) activates the complex of CELSR3/CELSR2/CELSR1 + FZD10 group.
The complex of CELSR3/CELSR2/CELSR1 + FZD10 group activates the complex of DVL3/DVL1 + ANKRD6.
The complex of DVL3/DVL1 + ANKRD6 activates DAAM1/DAAM2.
The complex of DVL3/DVL1 + ANKRD6 indirectly activates RAC2.
RAC2 indirectly activates MAPK10/MAPK8/MAPK9.

[Genes]
WNT2 (308442005): wingless-type MMTV integration site family, member 2 [K00182]
WNT2B (308452655): wingless-type MMTV integration site family, member 2 [K00182]
LOC308443846 (308443846): wingless-type MMTV integration site family, member 4 [K00408]
WNT4 (308451971): wingless-type MMTV integration site family, member 4 [K00408]
WNT5B (308442125): wingless-type MMTV integration site family, member 5 [K00444]
WNT5A (308447855): wingless-type MMTV integration site family, member 5 [K00444]
WNT10A (308445593): wingless-type MMTV integration site family, member 10 [K01357]
WNT11 (308442123): wingless-type MMTV integration site family, member 11 [K01384]
LOC308448737 (308448737): wingless-type MMTV integration site family, member 11 [K01384]
WNT16 (308442417): wingless-type MMTV integration site family, member 16 [K01558]
APC2 (308453501): adenomatosis polyposis coli protein [K02085]
APC (308455240): adenomatosis polyposis coli protein [K02085]
CTNNB1 (308443662): catenin beta 1 [K02105]
AXIN1 (308449681): axin 1 [K02157]
FZD2 (308453001): frizzled 2 [K02235]
FZD3 (308455278): frizzled 3 [K02329]
DVL3 (308447195): segment polarity protein dishevelled [K02353]
DVL1 (308452061): segment polarity protein dishevelled [K02353]
FZD4 (308456974): frizzled 4 [K02354]
FZD8 (308443449): frizzled 5/8 [K02375]
FZD5 (308445506): frizzled 5/8 [K02375]
FZD6 (308441474): frizzled 6 [K02376]
FZD1 (308443582): frizzled 1/7 [K02432]
FZD7 (308445323): frizzled 1/7 [K02432]
NFKB1 (308443135): nuclear factor NF-kappa-B p105 subunit [K02580]
TCF7 (308449165): transcription factor 7 [K02620]
FZD10 (308450484): frizzled 9/10 [K02842]
FZD9 (308451583): frizzled 9/10 [K02842]
GSK3B (308448259): glycogen synthase kinase 3 beta [K03083; EC 2.7.11.26]
WNT1 (308453890): wingless-type MMTV integration site family, member 1 [K03209]
EGFR (308443565): epidermal growth factor receptor [K04361; EC 2.7.10.1]
FGFR1 (308453734): fibroblast growth factor receptor 1 [K04362; EC 2.7.10.1]
PDGFRA (308442576): platelet-derived growth factor receptor alpha [K04363; EC 2.7.10.1]
RAF1 (308447770): RAF proto-oncogene serine/threonine-protein kinase [K04366; EC 2.7.11.1]
MAP2K2 (308453367): mitogen-activated protein kinase kinase 2 [K04369; EC 2.7.12.2]
MAPK1 (308450665): mitogen-activated protein kinase 1/3 [K04371; EC 2.7.11.24]
AXIN2 (308450806): axin 2 [K04385]
CDC42 (308452032): cell division control protein 42 [K04393]
MAP2K3 (308449919): mitogen-activated protein kinase kinase 3 [K04432; EC 2.7.12.2]
MAPK10 (308442578): mitogen-activated protein kinase 8/9/10 (c-Jun N-terminal kinase) [K04440; EC 2.7.11.24]
MAPK8 (308446074): mitogen-activated protein kinase 8/9/10 (c-Jun N-terminal kinase) [K04440; EC 2.7.11.24]
MAPK9 (308449251): mitogen-activated protein kinase 8/9/10 (c-Jun N-terminal kinase) [K04440; EC 2.7.11.24]
MAPK11 (308442020): p38 MAP kinase [K04441; EC 2.7.11.24]
MAPK12 (308442021): p38 MAP kinase [K04441; EC 2.7.11.24]
MAPK13 (308452598): p38 MAP kinase [K04441; EC 2.7.11.24]
MAPK14 (308452785): p38 MAP kinase [K04441; EC 2.7.11.24]
CHUK (308446342): inhibitor of nuclear factor kappa-B kinase subunit alpha [K04467; EC 2.7.11.10]
EP300 (308441923): E1A/CREB-binding protein [K04498; EC 2.3.1.48]
CREBBP (308449666): E1A/CREB-binding protein [K04498; EC 2.3.1.48]
PSEN1 (308444811): presenilin 1 [K04505; EC 3.4.23.-]
VANGL1 (308442745): vang-like [K04510]
VANGL2 (308454097): vang-like [K04510]
PRICKLE1 (308441877): prickle [K04511]
PRICKLE2 (308447675): prickle [K04511]
DAAM1 (308445204): dishevelled associated activator of morphogenesis [K04512]
DAAM2 (308454898): dishevelled associated activator of morphogenesis [K04512]
ROCK1 (308441278): Rho-associated protein kinase 1 [K04514; EC 2.7.11.39]
CELSR1 (308441866): cadherin EGF LAG seven-pass G-type receptor 1 [K04600]
CELSR2 (308452606): cadherin EGF LAG seven-pass G-type receptor 2 [K04601]
CELSR3 (308447613): cadherin EGF LAG seven-pass G-type receptor 3 [K04602]
NFKBIA (308445005): NF-kappa-B inhibitor alpha [K04734]
RELA (308454846): transcription factor p65 [K04735]
LOC308444059 (308444059): voltage-gated sodium channel type V alpha [K04838]
SCN2B (308452131): voltage-gated sodium channel type II beta [K04846]
SCN3B (308452255): voltage-gated sodium channel type III beta [K04847]
SCN4B (308452186): voltage-gated sodium channel type IV beta [K04848]
IGF1R (308448146): insulin-like growth factor 1 receptor [K05087; EC 2.7.10.1]
PDGFRB (308449454): platelet-derived growth factor receptor beta [K05089; EC 2.7.10.1]
FLT4 (308449452): FMS-like tyrosine kinase 4 [K05097; EC 2.7.10.1]
KDR (308442562): kinase insert domain protein receptor [K05098; EC 2.7.10.1]
MET (308441967): proto-oncogene tyrosine-protein kinase Met [K05099; EC 2.7.10.1]
RYK (308447234): RYK receptor-like tyrosine kinase [K05128; EC 2.7.10.1]
GABRA4 (308442823): gamma-aminobutyric acid receptor subunit alpha [K05175]
GABRA2 (308443019): gamma-aminobutyric acid receptor subunit alpha [K05175]
GABRA5 (308445265): gamma-aminobutyric acid receptor subunit alpha [K05175]
GABRA3 (308448799): gamma-aminobutyric acid receptor subunit alpha [K05175]
GABRA1 (308449074): gamma-aminobutyric acid receptor subunit alpha [K05175]
GABRA6 (308449138): gamma-aminobutyric acid receptor subunit alpha [K05175]
GABRB1 (308442970): gamma-aminobutyric acid receptor subunit beta [K05181]
GABRB3 (308445258): gamma-aminobutyric acid receptor subunit beta [K05181]
GABRB2 (308449102): gamma-aminobutyric acid receptor subunit beta [K05181]
GABRD (308451964): gamma-aminobutyric acid receptor subunit delta [K05184]
GABRG1 (308442521): gamma-aminobutyric acid receptor subunit gamma [K05186]
GABRG2 (308449156): gamma-aminobutyric acid receptor subunit gamma [K05186]
GABRG3 (308450905): gamma-aminobutyric acid receptor subunit gamma [K05186]
LOC308445951 (308445951): gamma-aminobutyric acid receptor subunit pi [K05189]
GABRP (308449364): gamma-aminobutyric acid receptor subunit pi [K05189]
GABRQ (308448842): gamma-aminobutyric acid receptor subunit theta [K05192]
ATN1 (308449077): atrophin-1 (dentatorubral-pallidoluysian atrophy protein) [K05626]
CDH1 (308448650): cadherin 1, type 1, E-cadherin [K05689]
CTNND1 (308445176): catenin (cadherin-associated protein), delta 1 [K05690]
CTNNA2 (308442572): catenin alpha [K05691]
CTNNA3 (308446324): catenin alpha [K05691]
CTNNA1 (308449370): catenin alpha [K05691]
ACTN1 (308444898): actinin alpha 1/4 [K05699]
ACTN4 (308456255): actinin alpha 1/4 [K05699]
VCL (308445818): vinculin [K05700]
AFDN (308440513): afadin [K05702]
ARHGAP35 (308454594): glucocorticoid receptor DNA-binding factor 1 [K05732]
ENAH (308457177): enabled [K05746]
ABI2 (308445519): abl interactor 2 [K05751]
BRK1 (308447527): chromosome 3 open reading frame 10 [K05752]
ARPC5 (308446606): actin related protein 2/3 complex, subunit 5 [K05754]
ARPC5L (308451221): actin related protein 2/3 complex, subunit 5 [K05754]
ARPC4 (308447512): actin related protein 2/3 complex, subunit 4 [K05755]
ARPC3 (308450408): actin related protein 2/3 complex, subunit 3 [K05756]
ARPC1B (308449568): actin related protein 2/3 complex, subunit 1A/1B [K05757]
ARPC1A (308449922): actin related protein 2/3 complex, subunit 1A/1B [K05757]
ARPC2 (308445379): actin related protein 2/3 complex, subunit 2 [K05758]
PTK2B (308440507): focal adhesion kinase 2 [K05871; EC 2.7.10.2]
PALS1 (308445212): MAGUK p55 subfamily member 5 [K06091]
MPDZ (308455547): multiple PDZ domain protein [K06095]
AMOTL2 (308447379): angiomotin like [K06104]
AMOTL1 (308447942): angiomotin like [K06104]
NCSTN (308454090): nicastrin [K06171]
APH1A (308454065): gamma-secretase subunit APH-1 [K06172]
LOC308455612 (308455612): gamma-secretase subunit APH-1 [K06172]
YWHAE (308451740): 14-3-3 protein epsilon [K06630]
ADAM10 (308447903): disintegrin and metalloproteinase domain-containing protein 10 [K06704; EC 3.4.24.81]
CDH3 (308448555): cadherin 3, type 1, P-cadherin [K06796]
CDH4 (308449995): cadherin 4, type 1, R-cadherin [K06797]
CDH11 (308448566): cadherin 11, type 2, OB-cadherin [K06803]
CDH12 (308440862): cadherin 12, type 2, N-cadherin 2 [K06804]
CDH23 (308446296): cadherin 23 [K06813]
IKBKB (308453702): inhibitor of nuclear factor kappa-B kinase subunit beta [K07209; EC 2.7.11.10]
GJA1 (308453724): gap junction alpha-1 protein [K07372]
DES (308445783): desmin [K07610]
NRAS (308452780): GTPase NRas [K07828]
RRAS2 (308444895): Ras-related protein R-Ras2 [K07830]
MRAS (308445330): Ras-related protein M-Ras [K07831]
RAC2 (308441679): Ras-related C3 botulinum toxin substrate 2 [K07860]
LATS1 (308440595): serine/threonine-protein kinase LATS1/2 [K08791; EC 2.7.11.1]
LATS2 (308446918): serine/threonine-protein kinase LATS1/2 [K08791; EC 2.7.11.1]
MYO7A (308450591): myosin VIIa [K10359]
YWHAQ (308440636): 14-3-3 protein beta/theta/zeta [K16197]
YWHAZ (308441362): 14-3-3 protein beta/theta/zeta [K16197]
YWHAB (308450278): 14-3-3 protein beta/theta/zeta [K16197]
YWHAH (308450668): 14-3-3 protein gamma/eta [K16198]
YWHAG (308451759): 14-3-3 protein gamma/eta [K16198]
PCDH15 (308446323): protocadherin-15 [K16500]
FAT4 (308442569): protocadherin Fat 4 [K16669]
LIMD1 (308443682): LIM domain-containing protein [K16682]
WTIP (308448575): LIM domain-containing protein [K16682]
NF2 (308450580): merlin [K16684]
LOC308451475 (308451475): merlin [K16684]
SAV1 (308444191): scaffold protein salvador [K16686]
WWTR1 (308447084): WW domain-containing transcription regulator protein 1 [K16820]
ACTR3B (308443678): actin-related protein 3 [K18584]
ACTR3 (308445451): actin-related protein 3 [K18584]
SHOC2 (308446019): leucine-rich repeat protein SHOC2 [K19613]
ANKRD6 (308456771): ankyrin repeat domain-containing protein 6 [K21435]
USH1C (308444269): harmonin [K21877]
USH1G (308451067): Usher syndrome type-1G protein [K21878]
CTNND2 (308440977): catenin delta-2 [K23491]
CIB2 (308447980): calcium and integrin-binding protein 2 [K23837]
LHFPL6 (308442083): LHFPL tetraspan subfamily member protein [K23893]
LHFPL3 (308442246): LHFPL tetraspan subfamily member protein [K23893]
LHFPL4 (308447509): LHFPL tetraspan subfamily member protein [K23893]
LHFPL5 (308452702): LHFPL tetraspan subfamily member protein [K23893]
LHFPL2 (308455521): LHFPL tetraspan subfamily member protein [K23893]
TMIE (308444146): transmembrane inner ear expressed protein [K23907]
PKP3 (308444272): plakophilin 3 [K28841]
